AGORA2 Enterococcus faecalis ERR2221234: Glycerophospholipid metabolism (part 2 of 2)
Organism: Enterococcus faecalis ERR2221234
151 reactions and 24 genes.

78. isopentadecanoyl-glycerol-3-phosphate O-acyltransferase (G3PATI15), EC 2.3.1.15
   Glycerol 3-phosphate + H+ + fa3coa,Iso-C15:0 CoA Isopentadecanoyl-CoA → 1-isopentadecanoyl-sn-glycerol 3-phosphate (13-methyl-tetradecanoyl, iso-C15) + CoA  (cytosol)
   Genes: ERR2221234.contigs.RAST.CDS.2145 and ERR2221234.contigs.RAST.CDS.2768

79. isopentadecanoyl-1-acylglycerol-3-phosphate O-acyltransferase (ACOAAGPATI15), EC 2.3.1.51
   1-isopentadecanoyl-sn-glycerol 3-phosphate (13-methyl-tetradecanoyl, iso-C15) + fa3coa,Iso-C15:0 CoA Isopentadecanoyl-CoA → CoA + H+ + 1,2-diisopentadecanoyl-sn-glycerol 3-phosphate (13-methyl-tetradecanoyl, iso-C15)  (cytosol)
   Genes: ERR2221234.contigs.RAST.CDS.1699

80. isopentadecanoyl-phosphatidate cytidylyltransferase (DASYNI15), EC 2.7.7.41
   CTP + H+ + 1,2-diisopentadecanoyl-sn-glycerol 3-phosphate (13-methyl-tetradecanoyl, iso-C15) → CDP-1,2-diisopentadecanoylglycerol (13-methyl-tetradecanoyl, iso-C15) + Diphosphate  (cytosol)
   Genes: ERR2221234.contigs.RAST.CDS.1847

81. isopentadecanoyl-CDPdiacylglycerolsn-glycerol-3-phosphate 3-phosphatidyltransferase (PGSAI15), EC 2.7.8.5
   CDP-1,2-diisopentadecanoylglycerol (13-methyl-tetradecanoyl, iso-C15) + Glycerol 3-phosphate → CMP + H+ + Phosphatidylglycerophosphate (13-methyltetradecanoyl, iso-C15)  (cytosol)
   Genes: ERR2221234.contigs.RAST.CDS.486

82. isohexadecanoyl-glycerol-3-phosphate O-acyltransferase (G3PATI16), EC 2.3.1.15
   Glycerol 3-phosphate + H+ + fa6coa,Iso-C16:0 CoA Isohexadecanoyl-CoA → 1-isohexadecanoyl-sn-glycerol 3-phosphate (14-methyl-pentadecanoyl, iso-C16) + CoA  (cytosol)
   Genes: ERR2221234.contigs.RAST.CDS.2768 and ERR2221234.contigs.RAST.CDS.2145

83. isohexadecanoyl-1-acylglycerol-3-phosphate O-acyltransferase (ACOAAGPATI16), EC 2.3.1.51
   1-isohexadecanoyl-sn-glycerol 3-phosphate (14-methyl-pentadecanoyl, iso-C16) + fa6coa,Iso-C16:0 CoA Isohexadecanoyl-CoA → CoA + H+ + 1,2-diisohexadecanoyl-sn-glycerol 3-phosphate (14-methyl-pentadecanoyl, iso-C16)  (cytosol)
   Genes: ERR2221234.contigs.RAST.CDS.1699

84. isohexadecanoyl-phosphatidate cytidylyltransferase (DASYNI16), EC 2.7.7.41
   CTP + H+ + 1,2-diisohexadecanoyl-sn-glycerol 3-phosphate (14-methyl-pentadecanoyl, iso-C16) → CDP-1,2-diisohexadecanoylglycerol (14-methyl-pentadecanoyl, iso-C16) + Diphosphate  (cytosol)
   Genes: ERR2221234.contigs.RAST.CDS.1847

85. isohexadecanoyl-CDPdiacylglycerolsn-glycerol-3-phosphate 3-phosphatidyltransferase (PGSAI16), EC 2.7.8.5
   CDP-1,2-diisohexadecanoylglycerol (14-methyl-pentadecanoyl, iso-C16) + Glycerol 3-phosphate → CMP + H+ + Phosphatidylglycerophosphate (14-methylpentadecanoyl, iso-C16)  (cytosol)
   Genes: ERR2221234.contigs.RAST.CDS.486

86. isoheptadecanoyl-glycerol-3-phosphate O-acyltransferase (G3PATI17), EC 2.3.1.15
   Glycerol 3-phosphate + fa11coa, Iso-C17:0 CoA Isoheptadecanoyl-CoA → 1-isoheptadecanoyl-sn-glycerol 3-phosphate (15-methyl-hexadecanoyl, iso-C17) + CoA  (cytosol)
   Genes: ERR2221234.contigs.RAST.CDS.2145 and ERR2221234.contigs.RAST.CDS.2768

87. isoheptadecanoyl-1-acylglycerol-3-phosphate O-acyltransferase (ACOAAGPATI17), EC 2.3.1.51
   1-isoheptadecanoyl-sn-glycerol 3-phosphate (15-methyl-hexadecanoyl, iso-C17) + fa11coa, Iso-C17:0 CoA Isoheptadecanoyl-CoA → CoA + 1,2-diisoheptadecanoyl-sn-glycerol 3-phosphate (15-methyl-hexadecanoyl, iso-C17)  (cytosol)
   Genes: ERR2221234.contigs.RAST.CDS.1699

88. isoheptadecanoyl-phosphatidate cytidylyltransferase (DASYNI17), EC 2.7.7.41
   CTP + H+ + 1,2-diisoheptadecanoyl-sn-glycerol 3-phosphate (15-methyl-hexadecanoyl, iso-C17) → CDP-1,2-diisoheptadecanoylglycerol (15-methyl-hexadecanoyl, iso-C17) + Diphosphate  (cytosol)
   Genes: ERR2221234.contigs.RAST.CDS.1847

89. isoheptadecanoyl-CDPdiacylglycerolsn-glycerol-3-phosphate 3-phosphatidyltransferase (PGSAI17), EC 2.7.8.5
   CDP-1,2-diisoheptadecanoylglycerol (15-methyl-hexadecanoyl, iso-C17) + Glycerol 3-phosphate → CMP + H+ + Phosphatidylglycerophosphate (15-methyl-hexadecanoyl, iso-C17)  (cytosol)
   Genes: ERR2221234.contigs.RAST.CDS.486

90. isoheptadecanoyl-Phosphatidylglycerophosphate phosphohydrolase (PGPPI17), EC 3.1.3.27
   H2O + Phosphatidylglycerophosphate (15-methyl-hexadecanoyl, iso-C17) → Phosphatidylglycerol (15-methyl-hexadecanoyl, iso-C17) + phosphate  (cytosol)

91. isoheptadecanoyl-CDPdiacylglycerol-serine O-phosphatidyltransferase (PSSAI17), EC 2.7.8.8
   CDP-1,2-diisoheptadecanoylglycerol (15-methyl-hexadecanoyl, iso-C17) + L-serine → CMP + H+ + Phosphatidylserine (15-methyl-hexadecanoyl, iso-C17)  (cytosol)

92. isoheptadecanoyl-phosphatidylserine decarboxylase (PSDI17), EC 4.1.1.65
   H+ + Phosphatidylserine (15-methyl-hexadecanoyl, iso-C17) → CO2 + Phosphatidylethanolamine (15-methyl-hexadecanoyl, iso-C17)  (cytosol)

93. glycerol-3-phosphate cytidylyltransferase (G3PCT), EC 2.7.7.39
   CTP + Glycerol 3-phosphate + H+ → CDPglycerol + Diphosphate  (cytosol)
   Genes: ERR2221234.contigs.RAST.CDS.1470

94. Glycerol-3-Phosphate Dehydrogenase (NAD) (G3PD1), EC 1.1.1.94
   Glycerol 3-phosphate + NAD+ ⇌ Dihydroxyacetone phosphate + H+ + NADH  (cytosol)
   Genes: ERR2221234.contigs.RAST.CDS.2421

95. Alkaline Phosphatase (ALKP), EC 3.1.3.1
   Dihydroxyacetone phosphate + H2O → glycerone + phosphate  (cytosol)
   Genes: ERR2221234.contigs.RAST.CDS.397

96. glycerol-3-phosphate dehydrogenase (NADP) (G3PD2), EC 1.1.1.94
   Glycerol 3-phosphate + NADP+ → Dihydroxyacetone phosphate + H+ + NADPH  (cytosol)
   Genes: ERR2221234.contigs.RAST.CDS.2421

97. glycerol 3 phosphate oxidase (G3PO), EC 1.1.3.21
   Glycerol 3-phosphate + O2 → Dihydroxyacetone phosphate + Hydrogen peroxide  (cytosol)
   Genes: ERR2221234.contigs.RAST.CDS.2709

98. Phosphatidylserine syntase (n-C18:0) (PSSA180), EC 2.7.8.8
   CDP-1,2-dioctadecanoylglycerol + L-serine → CMP + H+ + phosphatidylserine (dioctadecanoyl, n-C18:0)  (cytosol)

99. Phosphatidylserine decarboxylase (n-C18:0) (PSD180), EC 4.1.1.65
   H+ + phosphatidylserine (dioctadecanoyl, n-C18:0) → CO2 + phosphatidylethanolamine (dioctadecanoyl, n-C18:0)  (cytosol)

100. apolipoprotein N acyl transferase (APAT), EC 2.3.1.-
   Acetyl-CoA + H2O + 2,3,4,5-Tetrahydrodipicolinate ⇌ N Acetyl L 2 amino 6 oxopimelate + CoA  (cytosol)
   Genes: ERR2221234.contigs.RAST.CDS.1429

101. diacylglycerol kinase (n-C12:0) (DAGK120), EC 2.7.1.107
   1,2-Diacyl-sn-glycerol (didodecanoyl, n-C12:0) + ATP → ADP + H+ + 1,2-didodecanoyl-sn-glycerol 3-phosphate  (cytosol)
   Genes: ERR2221234.contigs.RAST.CDS.1918

102. diacylglycerol kinase (n-C14:0) (DAGK140), EC 2.7.1.107
   1,2-Diacyl-sn-glycerol (ditetradecanoyl, n-C14:0) + ATP → ADP + H+ + 1,2-ditetradecanoyl-sn-glycerol 3-phosphate  (cytosol)
   Genes: ERR2221234.contigs.RAST.CDS.1918

103. diacylglycerol kinase (n-C14:1) (DAGK141), EC 2.7.1.107
   1,2-Diacyl-sn-glycerol (ditetradec-7-enoyl, n-C14:1) + ATP → ADP + H+ + 1,2-ditetradec-7-enoyl-sn-glycerol 3-phosphate  (cytosol)
   Genes: ERR2221234.contigs.RAST.CDS.1918

104. diacylglycerol kinase (n-C16:0) (DAGK160), EC 2.7.1.107
   1,2-Diacyl-sn-glycerol (dihexadecanoyl, n-C16:0) + ATP → ADP + H+ + 1,2-dihexadecanoyl-sn-glycerol 3-phosphate  (cytosol)
   Genes: ERR2221234.contigs.RAST.CDS.1918

105. diacylglycerol kinase (n-C16:1) (DAGK161), EC 2.7.1.107
   1,2-Diacyl-sn-glycerol (dihexadec-9-enoyl, n-C16:1) + ATP → ADP + H+ + 1,2-dihexadec-9-enoyl-sn-glycerol 3-phosphate  (cytosol)
   Genes: ERR2221234.contigs.RAST.CDS.1918

106. diacylglycerol kinase (n-C18:0) (DAGK180), EC 2.7.1.107
   1,2-Diacyl-sn-glycerol (dioctadecanoyl, n-C18:0) + ATP → ADP + H+ + 1,2-dioctadecanoyl-sn-glycerol 3-phosphate  (cytosol)
   Genes: ERR2221234.contigs.RAST.CDS.1918

107. diacylglycerol kinase (n-C18:1) (DAGK181), EC 2.7.1.107
   1,2-Diacyl-sn-glycerol (dioctadec-11-enoyl, n-C18:1) + ATP → ADP + H+ + 1,2-dioctadec-11-enoyl-sn-glycerol 3-phosphate  (cytosol)
   Genes: ERR2221234.contigs.RAST.CDS.1918

108. Glycerophosphodiester Phosphodiesterase (Glycerophosphocholine) (GPDDA1), EC 3.1.4.2, 3.1.4.46
   sn-Glycero-3-phosphocholine + H2O → Choline + Glycerol 3-phosphate + H+  (cytosol)
   Genes: ERR2221234.contigs.RAST.CDS.2730 or ERR2221234.contigs.RAST.CDS.2550 or ERR2221234.contigs.RAST.CDS.580

109. anteisoheptadecanoyl-Diacylglycerol kinase (IAHDGK), EC 2.7.1.107
   1,2-Dianteisoheptadecanoyl-sn-glycerol + ATP → ADP + H+ + 1,2-dianteisoheptadecanoyl-sn-glycerol 3-phosphate (14-methyl-hexadecanoyl, anteiso-C17)  (cytosol)
   Genes: ERR2221234.contigs.RAST.CDS.1918

110. anteisopentadecanoyl-Diacylglycerol kinase (IAPDGK), EC 2.7.1.107
   1,2-Dianteisopentadecanoyl-sn-glycerol + ATP → ADP + H+ + 1,2-dianteisopentadecanoyl-sn-glycerol 3-phosphate (12-methyl-tetradecanoyl, anteiso-C15)  (cytosol)
   Genes: ERR2221234.contigs.RAST.CDS.1918

111. isoheptadecanoyl-Diacylglycerol kinase (IHDGK), EC 2.7.1.107
   1,2-Diisoheptadecanoyl-sn-glycerol + ATP → ADP + H+ + 1,2-diisoheptadecanoyl-sn-glycerol 3-phosphate (15-methyl-hexadecanoyl, iso-C17)  (cytosol)
   Genes: ERR2221234.contigs.RAST.CDS.1918

112. isohexadecanoyl-Diacylglycerol kinase (IHXDGK), EC 2.7.1.107
   1,2-Diisohexadecanoyl-sn-glycerol + ATP → ADP + H+ + 1,2-diisohexadecanoyl-sn-glycerol 3-phosphate (14-methyl-pentadecanoyl, iso-C16)  (cytosol)
   Genes: ERR2221234.contigs.RAST.CDS.1918

113. isopentadecanoyl-Diacylglycerol kinase (IPDGK), EC 2.7.1.107
   1,2-Diisopentadecanoyl-sn-glycerol + ATP → ADP + H+ + 1,2-diisopentadecanoyl-sn-glycerol 3-phosphate (13-methyl-tetradecanoyl, iso-C15)  (cytosol)
   Genes: ERR2221234.contigs.RAST.CDS.1918

114. isotetradecanoyl-Diacylglycerol kinase (ITDGK), EC 2.7.1.107
   1,2-Diisotetradecanoyl-sn-glycerol + ATP → ADP + H+ + 1,2-diisotetradecanoyl-sn-glycerol 3-phosphate (12-methyl-tridecanoyl, iso-C14)  (cytosol)
   Genes: ERR2221234.contigs.RAST.CDS.1918

115. Lysophospholipase L1 (2-acylglycerophosphoethanolamine, n-C12:0) (LPLIPAL1E120), EC 3.1.1.5
   1-Acyl-sn-glycero-3-phosphoethanolamine (n-C12:0) + H2O → laurate + sn-Glycero-3-phosphoethanolamine + H+  (cytosol)
   Genes: ERR2221234.contigs.RAST.CDS.1148 or ERR2221234.contigs.RAST.CDS.42

116. Glycerophosphodiester phosphodiesterase (Glycerophosphoethanolamine) (GPDDA2), EC 3.1.4.46
   sn-Glycero-3-phosphoethanolamine + H2O → Ethanolamine + Glycerol 3-phosphate + H+  (cytosol)
   Genes: ERR2221234.contigs.RAST.CDS.2730 or ERR2221234.contigs.RAST.CDS.580 or ERR2221234.contigs.RAST.CDS.2550

117. Lysophospholipase L1 (2-acylglycerophosphoethanolamine, n-C14:0) (LPLIPAL1E140), EC 3.1.1.5
   1-Acyl-sn-glycero-3-phosphoethanolamine (n-C14:0) + H2O → sn-Glycero-3-phosphoethanolamine + H+ + tetradecanoate (n-C14:0)  (cytosol)
   Genes: ERR2221234.contigs.RAST.CDS.1148 or ERR2221234.contigs.RAST.CDS.42

118. Lysophospholipase L1 (2-acylglycerophosphoethanolamine, n-C14:1) (LPLIPAL1E141), EC 3.1.1.5
   1-Acyl-sn-glycero-3-phosphoethanolamine (n-C14:1) + H2O → sn-Glycero-3-phosphoethanolamine + H+ + tetradecenoate (n-C14:1)  (cytosol)
   Genes: ERR2221234.contigs.RAST.CDS.42 or ERR2221234.contigs.RAST.CDS.1148

119. Lysophospholipase L1 (2-acylglycerophosphoethanolamine, n-C16:0) (LPLIPAL1E160), EC 3.1.1.5
   1-Acyl-sn-glycero-3-phosphoethanolamine (n-C16:0) + H2O → sn-Glycero-3-phosphoethanolamine + H+ + Hexadecanoate (n-C16:0)  (cytosol)
   Genes: ERR2221234.contigs.RAST.CDS.42 or ERR2221234.contigs.RAST.CDS.1148

120. Lysophospholipase L1 (2-acylglycerophosphoethanolamine, n-C16:1) (LPLIPAL1E161), EC 3.1.1.5
   1-Acyl-sn-glycero-3-phosphoethanolamine (n-C16:1) + H2O → sn-Glycero-3-phosphoethanolamine + H+ + Hexadecenoate (n-C16:1)  (cytosol)
   Genes: ERR2221234.contigs.RAST.CDS.1148 or ERR2221234.contigs.RAST.CDS.42

121. Lysophospholipase L1 (2-acylglycerophosphoethanolamine, n-C18:0) (LPLIPAL1E180), EC 3.1.1.5
   1-Acyl-sn-glycero-3-phosphoethanolamine (n-C18:0) + H2O → sn-Glycero-3-phosphoethanolamine + H+ + octadecanoate (n-C18:0)  (cytosol)
   Genes: ERR2221234.contigs.RAST.CDS.1148 or ERR2221234.contigs.RAST.CDS.42

122. Lysophospholipase L1 (2-acylglycerophosphoethanolamine, n-C18:1) (LPLIPAL1E181), EC 3.1.1.5
   1-Acyl-sn-glycero-3-phosphoethanolamine (n-C18:1) + H2O → sn-Glycero-3-phosphoethanolamine + H+ + octadecenoate (n-C18:1)  (cytosol)
   Genes: ERR2221234.contigs.RAST.CDS.1148 or ERR2221234.contigs.RAST.CDS.42

123. Lysophospholipase L1 (2-acylglycerophosphoglycerol, n-C12:0) (LPLIPAL1G120), EC 3.1.1.5
   1-Acyl-sn-glycero-3-phosphoglycerol (n-C12:0) + H2O → laurate + Glycerophosphoglycerol + H+  (cytosol)
   Genes: ERR2221234.contigs.RAST.CDS.42 or ERR2221234.contigs.RAST.CDS.1148

124. Glycerophosphodiester phosphodiesterase (Glycerophosphoglycerol) (GPDDA4), EC 3.1.4.46
   Glycerophosphoglycerol + H2O → Glycerol 3-phosphate + Glycerol + H+  (cytosol)
   Genes: ERR2221234.contigs.RAST.CDS.2550 or ERR2221234.contigs.RAST.CDS.580 or ERR2221234.contigs.RAST.CDS.2730

125. Lysophospholipase L1 (2-acylglycerophosphoglycerol, n-C14:0) (LPLIPAL1G140), EC 3.1.1.5
   1-Acyl-sn-glycero-3-phosphoglycerol (n-C14:0) + H2O → Glycerophosphoglycerol + H+ + tetradecanoate (n-C14:0)  (cytosol)
   Genes: ERR2221234.contigs.RAST.CDS.42 or ERR2221234.contigs.RAST.CDS.1148

126. Lysophospholipase L1 (2-acylglycerophosphoglycerol, n-C14:1) (LPLIPAL1G141), EC 3.1.1.5
   1-Acyl-sn-glycero-3-phosphoglycerol (n-C14:1) + H2O → Glycerophosphoglycerol + H+ + tetradecenoate (n-C14:1)  (cytosol)
   Genes: ERR2221234.contigs.RAST.CDS.1148 or ERR2221234.contigs.RAST.CDS.42

127. Lysophospholipase L1 (2-acylglycerophosphoglycerol, n-C16:0) (LPLIPAL1G160), EC 3.1.1.5
   1-Acyl-sn-glycero-3-phosphoglycerol (n-C16:0) + H2O → Glycerophosphoglycerol + H+ + Hexadecanoate (n-C16:0)  (cytosol)
   Genes: ERR2221234.contigs.RAST.CDS.1148 or ERR2221234.contigs.RAST.CDS.42

128. Lysophospholipase L1 (2-acylglycerophosphoglycerol, n-C16:1) (LPLIPAL1G161), EC 3.1.1.5
   1-Acyl-sn-glycero-3-phosphoglycerol (n-C16:1) + H2O → Glycerophosphoglycerol + H+ + Hexadecenoate (n-C16:1)  (cytosol)
   Genes: ERR2221234.contigs.RAST.CDS.1148 or ERR2221234.contigs.RAST.CDS.42

129. Lysophospholipase L1 (2-acylglycerophosphoglycerol, n-C18:0) (LPLIPAL1G180), EC 3.1.1.5
   1-Acyl-sn-glycero-3-phosphoglycerol (n-C18:0) + H2O → Glycerophosphoglycerol + H+ + octadecanoate (n-C18:0)  (cytosol)
   Genes: ERR2221234.contigs.RAST.CDS.42 or ERR2221234.contigs.RAST.CDS.1148

130. Lysophospholipase L1 (2-acylglycerophosphoglycerol, n-C18:1) (LPLIPAL1G181), EC 3.1.1.5
   1-Acyl-sn-glycero-3-phosphoglycerol (n-C18:1) + H2O → Glycerophosphoglycerol + H+ + octadecenoate (n-C18:1)  (cytosol)
   Genes: ERR2221234.contigs.RAST.CDS.42 or ERR2221234.contigs.RAST.CDS.1148

131. Lysophospholipase L2 (2-acylglycerophosphotidate, n-C12:0) (LPLIPAL2A120), EC 3.1.1.5
   2-dodecanoyl-sn-glycerol 3-phosphate + H2O → laurate + Glycerol 3-phosphate + 2 H+  (cytosol)
   Genes: ERR2221234.contigs.RAST.CDS.42 or ERR2221234.contigs.RAST.CDS.1148

132. Lysophospholipase L2 (2-acylglycerophosphotidate, n-C14:0) (LPLIPAL2A140), EC 3.1.1.5
   2-tetradecanoyl-sn-glycerol 3-phosphate + H2O → Glycerol 3-phosphate + 2 H+ + tetradecanoate (n-C14:0)  (cytosol)
   Genes: ERR2221234.contigs.RAST.CDS.42 or ERR2221234.contigs.RAST.CDS.1148

133. Lysophospholipase L2 (2-acylglycerophosphotidate, n-C14:1) (LPLIPAL2A141), EC 3.1.1.5
   2-tetradec-7-enoyl-sn-glycerol 3-phosphate + H2O → Glycerol 3-phosphate + 2 H+ + tetradecenoate (n-C14:1)  (cytosol)
   Genes: ERR2221234.contigs.RAST.CDS.42 or ERR2221234.contigs.RAST.CDS.1148

134. Lysophospholipase L2 (2-acylglycerophosphotidate, n-C16:0) (LPLIPAL2A160), EC 3.1.1.5
   2-hexadecanoyl-sn-glycerol 3-phosphate + H2O → Glycerol 3-phosphate + 2 H+ + Hexadecanoate (n-C16:0)  (cytosol)
   Genes: ERR2221234.contigs.RAST.CDS.42 or ERR2221234.contigs.RAST.CDS.1148

135. Lysophospholipase L2 (2-acylglycerophosphotidate, n-C16:1) (LPLIPAL2A161), EC 3.1.1.5
   2-hexadec-9-enoyl-sn-glycerol 3-phosphate + H2O → Glycerol 3-phosphate + 2 H+ + Hexadecenoate (n-C16:1)  (cytosol)
   Genes: ERR2221234.contigs.RAST.CDS.1148 or ERR2221234.contigs.RAST.CDS.42

136. Lysophospholipase L2 (2-acylglycerophosphotidate, n-C18:0) (LPLIPAL2A180), EC 3.1.1.5
   2-octadecanoyl-sn-glycerol 3-phosphate + H2O → Glycerol 3-phosphate + 2 H+ + octadecanoate (n-C18:0)  (cytosol)
   Genes: ERR2221234.contigs.RAST.CDS.1148 or ERR2221234.contigs.RAST.CDS.42

137. Lysophospholipase L2 (2-acylglycerophosphotidate, n-C18:1) (LPLIPAL2A181), EC 3.1.1.5
   2-octadec-11-enoyl-sn-glycerol 3-phosphate + H2O → Glycerol 3-phosphate + 2 H+ + octadecenoate (n-C18:1)  (cytosol)
   Genes: ERR2221234.contigs.RAST.CDS.42 or ERR2221234.contigs.RAST.CDS.1148

138. Lysophospholipase L2 (2-acylglycerophosphoethanolamine, n-C12:0) (LPLIPAL2E120), EC 3.1.1.5
   2-Acyl-sn-glycero-3-phosphoethanolamine (n-C12:0) + H2O → laurate + sn-Glycero-3-phosphoethanolamine + H+  (cytosol)
   Genes: ERR2221234.contigs.RAST.CDS.1148 or ERR2221234.contigs.RAST.CDS.42

139. Lysophospholipase L2 (2-acylglycerophosphoethanolamine, n-C14:0) (LPLIPAL2E140), EC 3.1.1.5
   2-Acyl-sn-glycero-3-phosphoethanolamine (n-C14:0) + H2O → sn-Glycero-3-phosphoethanolamine + H+ + tetradecanoate (n-C14:0)  (cytosol)
   Genes: ERR2221234.contigs.RAST.CDS.42 or ERR2221234.contigs.RAST.CDS.1148

140. Lysophospholipase L2 (2-acylglycerophosphoethanolamine, n-C14:1) (LPLIPAL2E141), EC 3.1.1.5
   2-Acyl-sn-glycero-3-phosphoethanolamine (n-C14:1) + H2O → sn-Glycero-3-phosphoethanolamine + H+ + tetradecenoate (n-C14:1)  (cytosol)
   Genes: ERR2221234.contigs.RAST.CDS.1148 or ERR2221234.contigs.RAST.CDS.42

141. Lysophospholipase L2 (2-acylglycerophosphoethanolamine, n-C16:0) (LPLIPAL2E160), EC 3.1.1.5
   2-Acyl-sn-glycero-3-phosphoethanolamine (n-C16:0) + H2O → sn-Glycero-3-phosphoethanolamine + H+ + Hexadecanoate (n-C16:0)  (cytosol)
   Genes: ERR2221234.contigs.RAST.CDS.42 or ERR2221234.contigs.RAST.CDS.1148

142. Lysophospholipase L2 (2-acylglycerophosphoethanolamine, n-C16:1) (LPLIPAL2E161), EC 3.1.1.5
   2-Acyl-sn-glycero-3-phosphoethanolamine (n-C16:1) + H2O → sn-Glycero-3-phosphoethanolamine + H+ + Hexadecenoate (n-C16:1)  (cytosol)
   Genes: ERR2221234.contigs.RAST.CDS.42 or ERR2221234.contigs.RAST.CDS.1148

143. Lysophospholipase L2 (2-acylglycerophosphoethanolamine, n-C18:0) (LPLIPAL2E180), EC 3.1.1.5
   2-Acyl-sn-glycero-3-phosphoethanolamine (n-C18:0) + H2O → sn-Glycero-3-phosphoethanolamine + H+ + octadecanoate (n-C18:0)  (cytosol)
   Genes: ERR2221234.contigs.RAST.CDS.42 or ERR2221234.contigs.RAST.CDS.1148

144. Lysophospholipase L2 (2-acylglycerophosphoethanolamine, n-C18:1) (LPLIPAL2E181), EC 3.1.1.5
   2-Acyl-sn-glycero-3-phosphoethanolamine (n-C18:1) + H2O → sn-Glycero-3-phosphoethanolamine + H+ + octadecenoate (n-C18:1)  (cytosol)
   Genes: ERR2221234.contigs.RAST.CDS.42 or ERR2221234.contigs.RAST.CDS.1148

145. Lysophospholipase L2 (2-acylglycerophosphoglycerol, n-C12:0) (LPLIPAL2G120), EC 3.1.1.5
   2-Acyl-sn-glycero-3-phosphoglycerol (n-C12:0) + H2O → laurate + Glycerophosphoglycerol + H+  (cytosol)
   Genes: ERR2221234.contigs.RAST.CDS.1148 or ERR2221234.contigs.RAST.CDS.42

146. Lysophospholipase L2 (2-acylglycerophosphoglycerol, n-C14:0) (LPLIPAL2G140), EC 3.1.1.5
   2-Acyl-sn-glycero-3-phosphoglycerol (n-C14:0) + H2O → Glycerophosphoglycerol + H+ + tetradecanoate (n-C14:0)  (cytosol)
   Genes: ERR2221234.contigs.RAST.CDS.42 or ERR2221234.contigs.RAST.CDS.1148

147. Lysophospholipase L2 (2-acylglycerophosphoglycerol, n-C14:1) (LPLIPAL2G141), EC 3.1.1.5
   2-Acyl-sn-glycero-3-phosphoglycerol (n-C14:1) + H2O → Glycerophosphoglycerol + H+ + tetradecenoate (n-C14:1)  (cytosol)
   Genes: ERR2221234.contigs.RAST.CDS.42 or ERR2221234.contigs.RAST.CDS.1148

148. Lysophospholipase L2 (2-acylglycerophosphoglycerol, n-C16:0) (LPLIPAL2G160), EC 3.1.1.5
   2-Acyl-sn-glycero-3-phosphoglycerol (n-C16:0) + H2O → Glycerophosphoglycerol + H+ + Hexadecanoate (n-C16:0)  (cytosol)
   Genes: ERR2221234.contigs.RAST.CDS.1148 or ERR2221234.contigs.RAST.CDS.42

149. Lysophospholipase L2 (2-acylglycerophosphoglycerol, n-C16:1) (LPLIPAL2G161), EC 3.1.1.5
   2-Acyl-sn-glycero-3-phosphoglycerol (n-C16:1) + H2O → Glycerophosphoglycerol + H+ + Hexadecenoate (n-C16:1)  (cytosol)
   Genes: ERR2221234.contigs.RAST.CDS.42 or ERR2221234.contigs.RAST.CDS.1148

150. Lysophospholipase L2 (2-acylglycerophosphoglycerol, n-C18:0) (LPLIPAL2G180), EC 3.1.1.5
   2-Acyl-sn-glycero-3-phosphoglycerol (n-C18:0) + H2O → Glycerophosphoglycerol + H+ + octadecanoate (n-C18:0)  (cytosol)
   Genes: ERR2221234.contigs.RAST.CDS.1148 or ERR2221234.contigs.RAST.CDS.42

151. Lysophospholipase L2 (2-acylglycerophosphoglycerol, n-C18:1) (LPLIPAL2G181), EC 3.1.1.5
   2-Acyl-sn-glycero-3-phosphoglycerol (n-C18:1) + H2O → Glycerophosphoglycerol + H+ + octadecenoate (n-C18:1)  (cytosol)
   Genes: ERR2221234.contigs.RAST.CDS.42 or ERR2221234.contigs.RAST.CDS.1148